DTDP-L-rhamnose biosynthesis in Paramicrobacterium agarici

Class: Carbohydrate biosynthesis. Proteins placed by automatic annotation (unreviewed entries).

Member: dTDP-4-dehydrorhamnose 3,5-epimerase (EC 5.1.3.13). Genes: ATJ78_1386 (A0A2A9DUJ1)
  dTDP-4-dehydro-6-deoxy-alpha-D-glucose = dTDP-4-dehydro-beta-L-rhamnose [RHEA:16969]
Other members. Genes: ATJ78_1357 (A0A2A9DUR7)
